Path2Models BMID000000141043: Atrazine degradation
Organism: Pantoea vagans (strain C9-1)
3 reactions and 2 genes.
The model assigns no subsystems; reactions are grouped by the KEGG pathway of their KEGG reaction, so a group may be only a fragment of its pathway. Arrows are two-way because the pipeline did not curate directions.

reaction | equation | compartment | EC | gene rule | PMID
MNXR681_i: urea-1-carboxylate amidohydrolase | 3 H(+) + urea-1-carboxylate + H2O <-> 2 CO(2) + 2 NH4(+) | intracellular | 3.5.1.54 | Pvag_0053 | -
MNXR60338_i: 4-(ethylamino)-2-hydroxy-6-(isopropylamino)-1,3,5-triazine ethylaminohydrolase | H2O + 4-amino-6-chloro-1,3,5-triazin-2-ol <-> 2 H(+) + ammelide + Cl(-) | intracellular | 3.5.99.3 | Pvag_2879 | -
MNXR6544_i: 4-(Ethylamino)-2-hydroxy-6-(isopropylamino)-1,3,5-triazine ethylaminohydrolase | H(+) + 4-ethylamino-6-isopropylamino-1,3,5-triazin-2-ol + H2O <-> N-isopropylammelide + ethylamine | intracellular | 3.5.99.3 | Pvag_2879 | -